Folate biosynthesis - Paraglaciecola psychrophila
KEGG pathway gps00790
Organism: Paraglaciecola psychrophila (Prokaryotes > Bacteria > other Gammaproteobacteria > Paraglaciecola)
Projected from a reference pathway through KEGG orthologs, so not all of it need apply to this organism.
Class: Metabolism > Metabolism of cofactors and vitamins

[Tetrahydrofolate biosynthesis, GTP => THF (module M00126, complete in this genome)]
1) GTP => Formamidopyrimidine nucleoside triphosphate. GTP + H2O <=> Formamidopyrimidine nucleoside triphosphate (R00428, EC 3.5.4.16). Catalysed by GTP cyclohydrolase IA: C427_5060; GTP cyclohydrolase IB: C427_2263.
2) Formamidopyrimidine nucleoside triphosphate => 2,5-Diaminopyrimidine nucleoside triphosphate. Formamidopyrimidine nucleoside triphosphate + H2O <=> 2,5-Diaminopyrimidine nucleoside triphosphate + Formate (R05046, EC 3.5.4.16). Catalysed by GTP cyclohydrolase IA: C427_5060; GTP cyclohydrolase IB: C427_2263.
3) 2,5-Diaminopyrimidine nucleoside triphosphate <=> 2,5-Diamino-6-(5'-triphosphoryl-3',4'-trihydroxy-2'-oxopentyl)-amino-4-oxopyrimidine (R05048, EC 3.5.4.16). Catalysed by GTP cyclohydrolase IA: C427_5060; GTP cyclohydrolase IB: C427_2263.
4) 2,5-Diamino-6-(5'-triphosphoryl-3',4'-trihydroxy-2'-oxopentyl)-amino-4-oxopyrimidine => 7,8-Dihydroneopterin 3'-triphosphate. 7,8-Dihydroneopterin 3'-triphosphate + H2O <=> 2,5-Diamino-6-(5'-triphosphoryl-3',4'-trihydroxy-2'-oxopentyl)-amino-4-oxopyrimidine (R04639, EC 3.5.4.16). Catalysed by GTP cyclohydrolase IA: C427_5060; GTP cyclohydrolase IB: C427_2263.
5) 7,8-Dihydroneopterin 3'-triphosphate => Dihydroneopterin phosphate. 7,8-Dihydroneopterin 3'-triphosphate + H2O <=> Dihydroneopterin phosphate + Diphosphate (R04638, EC 3.6.1.67). Catalysed by dihydroneopterin triphosphate diphosphatase: ntpA (C427_4063).
6) Dihydroneopterin phosphate => 7,8-Dihydroneopterin. Reaction R04621. No gene is listed for this step.
  Alternative to steps 5-6: 7,8-Dihydroneopterin 3'-triphosphate => 7,8-Dihydroneopterin. 7,8-Dihydroneopterin 3'-triphosphate + 3 H2O <=> 7,8-Dihydroneopterin + 3 Orthophosphate (R04620, EC 3.1.3.1). Catalysed by alkaline phosphatase: C427_4149, C427_4375; alkaline phosphatase D: domain-containing.
7) 7,8-Dihydroneopterin => 6-(Hydroxymethyl)-7,8-dihydropterin. 7,8-Dihydroneopterin <=> Glycolaldehyde + 6-(Hydroxymethyl)-7,8-dihydropterin (R03504, EC 4.1.2.25). Catalysed by 7,8-dihydroneopterin aldolase/epimerase/oxygenase: C427_1010.
8) 6-(Hydroxymethyl)-7,8-dihydropterin => 6-Hydroxymethyl-7,8-dihydropterin diphosphate. ATP + 6-(Hydroxymethyl)-7,8-dihydropterin <=> AMP + 6-Hydroxymethyl-7,8-dihydropterin diphosphate (R03503, EC 2.7.6.3). Catalysed by 2-amino-4-hydroxy-6-hydroxymethyldihydropteridine diphosphokinase: folK (C427_0539), C427_1011.
9) From the product of step 7: 6-(Hydroxymethyl)-7,8-dihydropterin => Dihydropteroate. 6-(Hydroxymethyl)-7,8-dihydropterin + 4-Aminobenzoate <=> Dihydropteroate + H2O (R03066, EC 2.5.1.15). Catalysed by dihydropteroate synthase: C427_3465.
10) From the product of step 8: 6-Hydroxymethyl-7,8-dihydropterin diphosphate => Dihydropteroate. 6-Hydroxymethyl-7,8-dihydropterin diphosphate + 4-Aminobenzoate <=> Diphosphate + Dihydropteroate (R03067, EC 2.5.1.15). Catalysed by dihydropteroate synthase: C427_3465.
11) Dihydropteroate => Dihydrofolate. ATP + Dihydropteroate + L-Glutamate <=> ADP + Orthophosphate + Dihydrofolate (R02237, EC 6.3.2.12, 6.3.2.17). Catalysed by dihydrofolate synthase / folylpolyglutamate synthase: C427_3334.
12) Dihydrofolate <=> Tetrahydrofolate. Tetrahydrofolate + NAD+ <=> Dihydrofolate + NADH + H+ (R00936, EC 1.5.1.3). Catalysed by dihydrofolate reductase: C427_4961. Alternatively: Tetrahydrofolate + NADP+ <=> Dihydrofolate + NADPH + H+ (R00939, EC 1.5.1.3). Catalysed by dihydrofolate reductase: C427_4961.

[PreQ1 biosynthesis, GTP => 7-Aminomethyl-7-deazaguanine (module M00988, partly present)]
1) GTP => Formamidopyrimidine nucleoside triphosphate. Reaction R00428 (C427_5060, C427_2263), as in step 1 of module M00126.
2) Formamidopyrimidine nucleoside triphosphate => 2,5-Diaminopyrimidine nucleoside triphosphate. Reaction R05046 (C427_5060, C427_2263), as in step 2 of module M00126.
3) 2,5-Diaminopyrimidine nucleoside triphosphate => 2,5-Diamino-6-(5'-triphosphoryl-3',4'-trihydroxy-2'-oxopentyl)-amino-4-oxopyrimidine. Reaction R05048 (C427_5060, C427_2263), as in step 3 of module M00126.
4) 2,5-Diamino-6-(5'-triphosphoryl-3',4'-trihydroxy-2'-oxopentyl)-amino-4-oxopyrimidine => 7,8-Dihydroneopterin 3'-triphosphate. Reaction R04639 (C427_5060, C427_2263), as in step 4 of module M00126.
5) 7,8-Dihydroneopterin 3'-triphosphate => 6-Carboxy-5,6,7,8-tetrahydropterin. Reaction R09959. No gene is listed for this step.
6) 6-Carboxy-5,6,7,8-tetrahydropterin => 7-Carboxy-7-carbaguanine. 6-Carboxy-5,6,7,8-tetrahydropterin <=> 7-Carboxy-7-carbaguanine + Ammonia (R10002, EC 4.3.99.3). Catalysed by 7-carboxy-7-deazaguanine synthase: C427_1712.
7) 7-Carboxy-7-carbaguanine => 7-Cyano-7-carbaguanine. 2 ATP + Ammonia + 7-Carboxy-7-carbaguanine <=> 2 AMP + 2 Diphosphate + 7-Cyano-7-carbaguanine (R09978, EC 6.3.4.20). Catalysed by 7-cyano-7-deazaguanine synthase: C427_1711.
8) 7-Cyano-7-carbaguanine => 7-Aminomethyl-7-carbaguanine. 7-Aminomethyl-7-carbaguanine + 2 NADP+ <=> 7-Cyano-7-carbaguanine + 2 NADPH + 2 H+ (R07605, EC 1.7.1.13). Catalysed by 7-cyano-7-deazaguanine reductase: queF (C427_1662).

[Further reactions]
  GTP => 2,5-Diamino-6-(5-phospho-D-ribosylamino)pyrimidin-4(3H)-one. GTP + 4 H2O <=> Formate + 2,5-Diamino-6-(5-phospho-D-ribosylamino)pyrimidin-4(3H)-one + 2 Orthophosphate (R00425, EC 3.5.4.25). Catalysed by GTP cyclohydrolase II: C427_5145.
  GTP => (8S)-3',8-Cyclo-7,8-dihydroguanosine 5'-triphosphate. GTP + S-Adenosyl-L-methionine + Reduced acceptor <=> (8S)-3',8-Cyclo-7,8-dihydroguanosine 5'-triphosphate + 5'-Deoxyadenosine + L-Methionine + Acceptor (R09394, EC 4.1.99.22). Catalysed by GTP 3',8-cyclase: moaA (C427_1098), C427_3012.
  (8S)-3',8-Cyclo-7,8-dihydroguanosine 5'-triphosphate => Precursor Z. (8S)-3',8-Cyclo-7,8-dihydroguanosine 5'-triphosphate + H2O <=> Precursor Z + Diphosphate (R11372, EC 4.6.1.17). Catalysed by cyclic pyranopterin monophosphate synthase: C427_3009.
  7,8-Dihydroneopterin 3'-triphosphate <=> 7,8-Dihydromonapterin 3'-triphosphate (R11082, EC 5.1.99.7). Catalysed by D-erythro-7,8-dihydroneopterin triphosphate epimerase: C427_4002.
  7,8-Dihydroneopterin => 7,8-Dihydroxanthopterin. 7,8-Dihydroneopterin + Oxygen <=> 7,8-Dihydroxanthopterin + Formate + Glycolaldehyde (R11037, EC 1.13.11.81). Catalysed by 7,8-dihydroneopterin aldolase/epimerase/oxygenase: C427_1010.
  7,8-Dihydroneopterin <=> 7,8-Dihydromonapterin (R11073, EC 5.1.99.8). Catalysed by 7,8-dihydroneopterin aldolase/epimerase/oxygenase: C427_1010.
  Dihydrofolate <=> Folate. Dihydrofolate + NAD+ <=> Folate + NADH + H+ (R02235, EC 1.5.1.3). Catalysed by dihydrofolate reductase: C427_4961.
  Folate => Tetrahydrofolate. Tetrahydrofolate + 2 NAD+ <=> Folate + 2 NADH + 2 H+ (R00937, EC 1.5.1.3). Catalysed by dihydrofolate reductase: C427_4961.
  Tetrahydrofolate <=> THF-L-glutamate. ATP + Tetrahydrofolate + L-Glutamate <=> ADP + Orthophosphate + THF-L-glutamate (R00942, EC 6.3.2.17). Catalysed by dihydrofolate synthase / folylpolyglutamate synthase: C427_3334.
  Folate => Tetrahydrofolate. Tetrahydrofolate + 2 NADP+ <=> Folate + 2 NADPH + 2 H+ (R00940, EC 1.5.1.3). Catalysed by dihydrofolate reductase: C427_4961.
  Dihydrofolate <=> Folate. Dihydrofolate + NADP+ <=> Folate + NADPH + H+ (R02236, EC 1.5.1.3). Catalysed by dihydrofolate reductase: C427_4961.
  Tetrahydrobiopterin => 4a-Hydroxytetrahydrobiopterin. L-Phenylalanine + Tetrahydrobiopterin + Oxygen <=> L-Tyrosine + 4a-Hydroxytetrahydrobiopterin (R07211, EC 1.14.16.1). Catalysed by phenylalanine-4-hydroxylase: phhA (C427_3616).
  4a-Hydroxytetrahydrobiopterin => Dihydrobiopterin. 4a-Hydroxytetrahydrobiopterin <=> Dihydrobiopterin + H2O (R04734, EC 4.2.1.96). Catalysed by 4a-hydroxytetrahydrobiopterin dehydratase: C427_3363.
  7,8-Dihydrobiopterin => Tetrahydrobiopterin. Tetrahydrobiopterin + NADP+ <=> 7,8-Dihydrobiopterin + NADPH + H+ (R11765, EC 1.5.1.3, 1.5.1.33). Catalysed by dihydrofolate reductase: C427_4961; pteridine reductase: C427_2441.
  Chorismate => 4-Amino-4-deoxychorismate. Chorismate + L-Glutamine <=> 4-Amino-4-deoxychorismate + L-Glutamate (R01716, EC 2.6.1.85). Catalysed by para-aminobenzoate synthetase component II: C427_5048; para-aminobenzoate synthetase component I: C427_3279.
  4-Amino-4-deoxychorismate => 4-Aminobenzoate. 4-Amino-4-deoxychorismate <=> 4-Aminobenzoate + Pyruvate (R05553, EC 4.1.3.38). Catalysed by 4-amino-4-deoxychorismate lyase: C427_2809.
  Biopterin => Tetrahydrobiopterin. Tetrahydrobiopterin + 2 NADP+ <=> Biopterin + 2 NADPH + 2 H+ (R01812, EC 1.5.1.33). Catalysed by pteridine reductase: C427_2441.
  Biopterin => 7,8-Dihydrobiopterin. 7,8-Dihydrobiopterin + NADP+ <=> Biopterin + NADPH + H+ (R12644, EC 1.5.1.33). Catalysed by pteridine reductase: C427_2441.
  THF-polyglutamate <=> THF-polyglutamate. ATP + THF-polyglutamate(n) + L-Glutamate <=> ADP + Orthophosphate + THF-polyglutamate(n+1) (R04241, EC 6.3.2.17). Catalysed by dihydrofolate synthase / folylpolyglutamate synthase: C427_3334.

[Other genes on the map]
  C427_1357: alkaline phosphatase
  [EC:3.1.3.1]
  C427_2130: phosphodiesterase/alkaline phosphatase

[Modules complete in this genome]
  Tetrahydrofolate biosynthesis, GTP => THF (M00126)
  Molybdenum cofactor biosynthesis, GTP => molybdenum cofactor (M00880)
